L-threonine biosynthesis in Ceraceosorus guamensis

Class: Amino-acid biosynthesis. Proteins placed by automatic annotation (unreviewed entries).

Sub-pathway: L-threonine from L-aspartate
Step 2 of 5: aspartate-semialdehyde dehydrogenase (EC 1.2.1.11). Genes: IE81DRAFT_320259 (A0A316W8U5)
  L-aspartate 4-semialdehyde + phosphate + NADP(+) = 4-phospho-L-aspartate + NADPH + H(+) [RHEA:24284]
Step 3 of 5: homoserine dehydrogenase (EC 1.1.1.3). Genes: IE81DRAFT_323093 (A0A316VZQ0)
  L-homoserine + NADP(+) = L-aspartate 4-semialdehyde + NADPH + H(+) [RHEA:15761]
Step 4 of 5: homoserine kinase (EC 2.7.1.39). Genes: IE81DRAFT_326515 (A0A316VQW9)
  L-homoserine + ATP = O-phospho-L-homoserine + ADP + H(+) [RHEA:13985]

Not placed at a step:
Other members. Genes: IE81DRAFT_321920 (A0A316W2J1)
